Phosphatidylglycerol biosynthesis in Marisediminitalea aggregata

Class: Phospholipid metabolism. Proteins placed by automatic annotation (unreviewed entries).

Sub-pathway: phosphatidylglycerol from CDP-diacylglycerol
Step 2 of 2: phosphatidylglycerophosphatase (EC 3.1.3.27). Genes: SAMN05216361_2495 (A0A1M5L2P0)
  a 1,2-diacyl-sn-glycero-3-phospho-(1'-sn-glycero-3'-phosphate) + H2O = a 1,2-diacyl-sn-glycero-3-phospho-(1'-sn-glycerol) + phosphate [RHEA:33751]
